EMBL GEMs Brachymonas denitrificans DSM 15123: Transport
Organism: Brachymonas denitrificans DSM 15123
48 reactions and 37 genes.
The model file names no subsystems; reactions are grouped by the subsystem or pathway that their identifiers have in BiGG, VMH, KEGG or MetaCyc, so a group may be only a fragment of its pathway.

1. 2 Phosphoglycolate transport inout via proton symport (2PGLYCt6)
   H+ [extracellular space] + 2-Phosphoglycolate [extracellular space] <=> 2-Phosphoglycolate [cytosol] + H+ [cytosol]

2. Agmatine/putrescine antiporter (periplasm) (AGMPTRCtpp)
   Putrescine [cytosol] + Agmatine [periplasm] <=> Agmatine [cytosol] + Putrescine [periplasm]
   Genes: WP_091816534.1

3. Calcium efflux  via ABC system (CA2abc1), EC 3.6.3, 3.6.3.8
   ATP [cytosol] + Calcium [cytosol] + H2O [cytosol] => ADP [cytosol] + H+ [cytosol] + Phosphate [cytosol] + Calcium [extracellular space]
   Genes: WP_091812747.1

4. Cadminum transport out via antiport (CD2t4)
   Cadmium [cytosol] + H+ [extracellular space] + Potassium [extracellular space] => H+ [cytosol] + Potassium [cytosol] + Cadmium [extracellular space]
   Genes: WP_091815046.1

5. Citrate transport in via Ni complex (CITt12)
   Citrate [extracellular space] + H+ [extracellular space] + Nickel [extracellular space] => Citrate [cytosol] + H+ [cytosol] + Nickel [cytosol]

6. Cobalt (Co+2) transport via diffusion (extracellular to cytoplasm) (COBALTt5)
   Co2+ [cytosol] <=> Co2+ [extracellular space]
   Genes: WP_091816939.1

7. Chromate transport out via proton antiport (CRO4t3)
   H+ [extracellular space] + Chromate [cytosol] => H+ [cytosol] + Chromate [extracellular space]
   Genes: WP_091816045.1

8. Copper export via ATPase (Cut1), EC 3.6.3.4
   ATP [cytosol] + Cu2+ [cytosol] + H2O [cytosol] => ADP [cytosol] + H+ [cytosol] + Phosphate [cytosol] + Cu2+ [extracellular space]
   Genes: WP_091816739.1

9. D-alanine transport via proton symport (DALAt2r)
   D-Alanine [extracellular space] + H+ [extracellular space] <=> D-Alanine [cytosol] + H+ [cytosol]
   Genes: WP_091816872.1 or WP_091817280.1

10. D-serine transport via proton symport (DSERt2)
   H+ [extracellular space] + D-Serine [extracellular space] <=> H+ [cytosol] + D-Serine [cytosol]
   Genes: WP_091817280.1

11. Iron (II) transport via ABC system (FE2abc)
   ATP [cytosol] + H2O [cytosol] + Fe2+ [extracellular space] => ADP [cytosol] + Fe2+ [cytosol] + H+ [cytosol] + Phosphate [cytosol]
   Genes: WP_091815924.1 and WP_091818141.1

12. Iron (III) transport via ABC system (FE3abc), EC 3.6.3.30
   ATP [cytosol] + H2O [cytosol] + Fe3+ [extracellular space] => ADP [cytosol] + Fe3+ [cytosol] + H+ [cytosol] + Phosphate [cytosol]
   Genes: WP_091815924.1 and WP_091818141.1

13. Folate transport via proton simport (FOLt)
   H+ [extracellular space] + Folate [extracellular space] <=> H+ [cytosol] + Folate [cytosol]

14. D-fructose transport via PEP:Pyr PTS (FRUpts)
   Phosphoenolpyruvate [cytosol] + D-Fructose [extracellular space] => D-Fructose 1-phosphate [cytosol] + Pyruvate [cytosol]
   Genes: WP_091816867.1

15. Glucose 1 phosphate transport via phosphate antiport (G1Pt6_2)
   2 Phosphate [cytosol] + D-Glucose 1-phosphate [extracellular space] => D-Glucose 1-phosphate [cytosol] + 2 Phosphate [extracellular space]

16. L-glutamine transport via ABC system (GLNabc), EC 3.6.3.21
   ATP [cytosol] + H2O [cytosol] + L-Glutamine [extracellular space] => ADP [cytosol] + L-Glutamine [cytosol] + H+ [cytosol] + Phosphate [cytosol]
   Genes: WP_091815156.1 and WP_091815159.1 and WP_091815549.1

17. L-glutamate transport via ABC system (GLUabc), EC 3.6.3.21
   ATP [cytosol] + H2O [cytosol] + L-Glutamate [extracellular space] => ADP [cytosol] + L-Glutamate [cytosol] + H+ [cytosol] + Phosphate [cytosol]
   Genes: WP_091815159.1 and WP_091815252.1

18. L glutamate transport via proton symport  reversible (GLUt2r)
   L-Glutamate [extracellular space] + H+ [extracellular space] <=> L-Glutamate [cytosol] + H+ [cytosol]
   Genes: WP_091813020.1

19. Na+/glutamate symport (GLUt4)
   L-Glutamate [extracellular space] + Sodium [extracellular space] => L-Glutamate [cytosol] + Sodium [cytosol]
   Genes: WP_091813020.1

20. Glycine betaine transport via proton symport, reversible (GLYBt2r)
   Glycine betaine [extracellular space] + H+ [extracellular space] <=> Glycine betaine [cytosol] + H+ [cytosol]

21. Hexadecanoate transport via proton symport (HDCAt2pp)
   H+ [periplasm] + Hexadecanoate (n-C16:0) [periplasm] => H+ [cytosol] + Hexadecanoate (n-C16:0) [cytosol]
   Genes: WP_091813800.1

22. L histidine reversible transport via proton symport (HISt2r)
   H+ [extracellular space] + L-Histidine [extracellular space] <=> H+ [cytosol] + L-Histidine [cytosol]
   Genes: WP_091816534.1

23. Inositol transport in via proton symport (INSTt2)
   H+ [extracellular space] + Myo-Inositol [extracellular space] <=> H+ [cytosol] + Myo-Inositol [cytosol]

24. L lysine transport out via proton antiport reversible (LYSt3r)
   L-Lysine [cytosol] + H+ [extracellular space] => H+ [cytosol] + L-Lysine [extracellular space]
   Genes: WP_091814494.1

25. D malate transport in via proton symport (MAL_Dt2)
   H+ [extracellular space] + D-Malate [extracellular space] => H+ [cytosol] + D-Malate [cytosol]

26. Malate transport via diffusion (periplasm to cytosol) (MALtpp)
   H+ [periplasm] + L-Malate [periplasm] <=> H+ [cytosol] + L-Malate [cytosol]

27. MAN6P transport inout via proton symport (MAN6Pt6)
   H+ [extracellular space] + D-Mannose 6-phosphate [extracellular space] <=> H+ [cytosol] + D-Mannose 6-phosphate [cytosol]

28. L-methionine transport via ABC system (METabc)
   ATP [cytosol] + H2O [cytosol] + L-Methionine [extracellular space] => ADP [cytosol] + H+ [cytosol] + L-Methionine [cytosol] + Phosphate [cytosol]
   Genes: WP_091816908.1 and WP_091816911.1 and WP_091816914.1

29. Magnesium transport in/out via permease (no H+) (MGt5)
   Magnesium [extracellular space] => Magnesium [cytosol]
   Genes: WP_091816939.1

30. Manganese transport in via proton symport (MNt2)
   H+ [extracellular space] + Mn2+ [extracellular space] => H+ [cytosol] + Mn2+ [cytosol]
   Genes: WP_091815435.1

31. Molybdate transport via ABC system (MOBDabc), EC 3.6.3.29
   ATP [cytosol] + H2O [cytosol] + Molybdate [extracellular space] => ADP [cytosol] + H+ [cytosol] + Molybdate [cytosol] + Phosphate [cytosol]
   Genes: WP_091812884.1 and WP_091812886.1 and WP_091812888.1 and WP_091815280.1

32. O-antigen unit (O5) translocase (OAO5t3pp)
   H+ [periplasm] + Undecaprenyl diphosphate galactose-rhamnose-mannose-abequose-acetyl [cytosol] => H+ [cytosol] + Undecaprenyl diphosphate galactose-rhamnose-mannose-abequose-acetyl [periplasm]

33. O-antigen unit (O5) translocase (OAO5t3ex)
   Undecaprenyl diphosphate galactose-rhamnose-mannose-abequose-acetyl [periplasm] => Undecaprenyl diphosphate galactose-rhamnose-mannose-abequose-acetyl [extracellular space]

34. Octadecanoate transport via proton symport (OCDCAt2pp)
   H+ [periplasm] + Octadecanoate (n-C18:0) [periplasm] => H+ [cytosol] + Octadecanoate (n-C18:0) [cytosol]
   Genes: WP_091813037.1

35. Octadecenoate transport via proton symport (OCDCEAt2pp)
   H+ [periplasm] + Octadecenoate (n-C18:1) [periplasm] => H+ [cytosol] + Octadecenoate (n-C18:1) [cytosol]
   Genes: WP_091813037.1

36. L phenylalanine reversible transport via proton symport (PHEt2r)
   H+ [extracellular space] + L-Phenylalanine [extracellular space] <=> H+ [cytosol] + L-Phenylalanine [cytosol]
   Genes: WP_091816534.1

37. Phosphate transport via ABC system (PIabc), EC 3.6.3.27
   ATP [cytosol] + H2O [cytosol] + Phosphate [extracellular space] => ADP [cytosol] + H+ [cytosol] + 2 Phosphate [cytosol]
   Genes: WP_091815737.1 and WP_091815741.1 and WP_091815744.1 and WP_091815745.1

38. L-proline transport via ABC system (PROabc)
   ATP [cytosol] + H2O [cytosol] + L-Proline [extracellular space] => ADP [cytosol] + H+ [cytosol] + Phosphate [cytosol] + L-Proline [cytosol]
   Genes: WP_091812787.1 and WP_091812789.1 and WP_091812791.1

39. Sulfate transport in via proton symport (SO4t2)
   H+ [extracellular space] + Sulfate [extracellular space] => H+ [cytosol] + Sulfate [cytosol]
   Genes: WP_091817991.1

40. Sulfur diffusion (St)
   Sulfur [extracellular space] <=> Sulfur [cytosol]
   Genes: none (spontaneous)

41. Sulfate transport via ABC system (SULabc), EC 3.6.3.25
   ATP [cytosol] + H2O [cytosol] + Sulfate [extracellular space] => ADP [cytosol] + H+ [cytosol] + Phosphate [cytosol] + Sulfate [cytosol]
   Genes: WP_091817694.1 or (WP_091812884.1 and WP_091812886.1 and WP_091812888.1 and WP_091815280.1)

42. Trehalose transport via PEP:Pyr PTS (TREpts), EC 2.7.1.69
   Phosphoenolpyruvate [cytosol] + Trehalose [extracellular space] => Pyruvate [cytosol] + Alpha,alpha'-Trehalose 6-phosphate [cytosol]

43. L tryptophan reversible transport via proton symport (TRPt2r)
   H+ [extracellular space] + L-Tryptophan [extracellular space] <=> H+ [cytosol] + L-Tryptophan [cytosol]
   Genes: WP_091816534.1

44. Thiosulfate transport via ABC system (TSULabc), EC 3.6.3.25
   ATP [cytosol] + H2O [cytosol] + Thiosulfate [extracellular space] => ADP [cytosol] + H+ [cytosol] + Phosphate [cytosol] + Thiosulfate [cytosol]
   Genes: WP_091817694.1 or (WP_091812884.1 and WP_091812886.1 and WP_091812888.1 and WP_091815280.1)

45. L tyrosine reversible transport via proton symport (TYRt2r)
   H+ [extracellular space] + L-Tyrosine [extracellular space] <=> H+ [cytosol] + L-Tyrosine [cytosol]
   Genes: WP_091816534.1

46. Uracil transport in via proton symport (URAt2)
   H+ [extracellular space] + Uracil [extracellular space] => H+ [cytosol] + Uracil [cytosol]
   Genes: WP_091816711.1

47. Urate permease (URATEt_1)
   H+ [extracellular space] + Urate [extracellular space] <=> H+ [cytosol] + Urate [cytosol]

48. Zinc transport out via antiport (ZN2t4)
   Zinc [cytosol] + H+ [extracellular space] + Potassium [extracellular space] => H+ [cytosol] + Potassium [cytosol] + Zinc [extracellular space]
   Genes: WP_091815046.1